# O-Antigen nucleotide sugar biosynthesis - Lachnoanaerobaculum gingivalis
KEGG pathway lgg00541
Organism: Lachnoanaerobaculum gingivalis (Prokaryotes > Bacteria > Clostridia > Lachnoanaerobaculum)
Derived from the reference map by orthology, which does not show that the pathway is active here.
Class: Metabolism > Glycan biosynthesis and metabolism

dTDP-L-Rha biosynthesis, Glc-1P => dTDP-L-Rha (module M00793, complete in this genome):
1) D-Glucose 1-phosphate => dTDP-glucose. dTTP + D-Glucose 1-phosphate <=> Diphosphate + dTDP-glucose (R02328, EC 2.7.7.24). Catalysed by glucose-1-phosphate thymidylyltransferase: rfbA (QJR73_00390).
2) dTDP-glucose => dTDP-4-oxo-6-deoxy-D-glucose. dTDP-glucose <=> dTDP-4-oxo-6-deoxy-D-glucose + H2O (R06513, EC 4.2.1.46). Catalysed by dTDP-glucose 4,6-dehydratase: rfbB (QJR73_00395).
3) dTDP-4-oxo-6-deoxy-D-glucose <=> dTDP-4-dehydro-beta-L-rhamnose (R06514, EC 5.1.3.13). Catalysed by dTDP-4-dehydrorhamnose 3,5-epimerase: rfbC (QJR73_12670).
4) dTDP-4-dehydro-beta-L-rhamnose => dTDP-L-rhamnose. dTDP-L-rhamnose + NADP+ <=> dTDP-4-dehydro-beta-L-rhamnose + NADPH + H+ (R02777, EC 1.1.1.133). Catalysed by dTDP-4-dehydrorhamnose reductase: rfbD (QJR73_00400).

GDP-D-Rha biosynthesis, GDP-Man => GDP-D-Rha (module M01018, complete in this genome):
1) GDP-mannose => GDP-4-dehydro-6-deoxy-D-mannose. GDP-mannose <=> GDP-4-dehydro-6-deoxy-D-mannose + H2O (R00888, EC 4.2.1.47). Catalysed by GDPmannose 4,6-dehydratase: QJR73_01660.
2) GDP-4-dehydro-6-deoxy-D-mannose => GDP-6-deoxy-D-mannose. GDP-6-deoxy-D-mannose + NAD+ <=> GDP-4-dehydro-6-deoxy-D-mannose + NADH + H+ (R03397, EC 1.1.1.281). Catalysed by GDP-4-dehydro-6-deoxy-D-mannose reductase: QJR73_01660. Alternatively: GDP-6-deoxy-D-mannose + NADP+ <=> GDP-4-dehydro-6-deoxy-D-mannose + NADPH + H+ (R03399, EC 1.1.1.281). Catalysed by GDP-4-dehydro-6-deoxy-D-mannose reductase: QJR73_01660.

CDP-Abe biosynthesis, Glc-1P => CDP-Abe (module M01030, partly present):
1) D-Glucose 1-phosphate <=> CDP-glucose. CTP + D-Glucose 1-phosphate <=> Diphosphate + CDP-glucose (R00956, EC 2.7.7.33). Catalysed by glucose-1-phosphate cytidylyltransferase: rfbF (QJR73_01710).
2) CDP-glucose => CDP-4-dehydro-6-deoxy-D-glucose. CDP-glucose <=> CDP-4-dehydro-6-deoxy-D-glucose + H2O (R02426, EC 4.2.1.45). Catalysed by CDP-glucose 4,6-dehydratase: rfbG (QJR73_01715).
3) CDP-4-dehydro-6-deoxy-D-glucose => CDP-4-dehydro-3,6-dideoxy-D-glucose. CDP-4-dehydro-3,6-dideoxy-D-glucose + NAD+ + H2O <=> CDP-4-dehydro-6-deoxy-D-glucose + NADH + H+ (R03391, EC 1.17.1.1). Catalysed by CDP-4-dehydro-6-deoxyglucose reductase, E1: rfbH (QJR73_01720). Alternatively: CDP-4-dehydro-3,6-dideoxy-D-glucose + NADP+ + H2O <=> CDP-4-dehydro-6-deoxy-D-glucose + NADPH + H+ (R03392, EC 1.17.1.1). Catalysed by CDP-4-dehydro-6-deoxyglucose reductase, E1: rfbH.
4) CDP-4-dehydro-3,6-dideoxy-D-glucose => CDP-abequose. Reaction R08711. No gene is listed for this step.

GDP-DDmanHep biosynthesis, sedoheptulose-7P => GDP-DDmanHep (module M01028, partly present):
1) Sedoheptulose 7-phosphate <=> D-glycero-alpha-D-manno-Heptose 7-phosphate (R09769, EC 5.3.1.28). Catalysed by D-sedoheptulose 7-phosphate isomerase: QJR73_01620, QJR73_01690.
2) D-glycero-alpha-D-manno-Heptose 7-phosphate => D-glycero-alpha-D-manno-Heptose 1,7-bisphosphate. D-glycero-alpha-D-manno-Heptose 7-phosphate + ATP <=> D-glycero-alpha-D-manno-Heptose 1,7-bisphosphate + ADP (R09770, EC 2.7.1.168). Catalysed by D-glycero-alpha-D-manno-heptose-7-phosphate kinase: QJR73_01610, QJR73_01655.
3) D-glycero-alpha-D-manno-Heptose 1,7-bisphosphate => D-glycero-alpha-D-manno-Heptose 1-phosphate. Reaction R09771. No gene is listed for this step.
4) D-glycero-alpha-D-manno-Heptose 1-phosphate => GDP-D-glycero-alpha-D-manno-heptose. Reaction R09772. No gene is listed for this step.

Further reactions:
UDP-glucose => UDP-glucuronate. UDP-glucose + H2O + 2 NAD+ <=> UDP-glucuronate + 2 NADH + 2 H+ (R00286, EC 1.1.1.22). Catalysed by UDPglucose 6-dehydrogenase: QJR73_07855.
Sedoheptulose 7-phosphate <=> D-glycero-beta-D-manno-Heptose 7-phosphate (R05645, EC 5.3.1.28). Catalysed by D-sedoheptulose 7-phosphate isomerase: QJR73_01620, QJR73_01690.
N-Acetylneuraminate => N-Acetyl-D-mannosamine. N-Acetylneuraminate <=> N-Acetyl-D-mannosamine + Pyruvate (R01811, EC 4.1.3.3). Catalysed by N-acetylneuraminate lyase: QJR73_11100.

Compounds on the reference map, across all species:
UDP-glucose; UDP-N-acetyl-alpha-D-glucosamine; GDP-mannose; D-Glucose 1-phosphate; CMP-N-acetylneuraminate; UDP-glucuronate; D-Ribulose 5-phosphate; UDP-N-acetyl-D-galactosamine; N-Acetylneuraminate; D-Mannose 6-phosphate; GDP-L-fucose; CDP-glucose; D-Mannose 1-phosphate; N-Acetyl-D-mannosamine; dTDP-4-dehydro-beta-L-rhamnose; dTDP-glucose; Ferricytochrome b5; Ferrocytochrome b5; D-Arabinose 5-phosphate; UDP-N-acetyl-D-mannosamine; 3-Deoxy-D-manno-octulosonate; CDP-4-dehydro-6-deoxy-D-glucose; GDP-4-dehydro-6-deoxy-D-mannose; CDP-abequose; UDP-L-rhamnose; UDP-L-iduronate; GDP-6-deoxy-D-talose; GDP-6-deoxy-D-mannose; dTDP-6-deoxy-beta-L-talose; dTDP-L-rhamnose; N-Glycoloyl-neuraminate; CDP-3,6-dideoxy-D-glucose; CDP-3,6-dideoxy-D-mannose; CMP-N-glycoloylneuraminate; UDP-4-dehydro-6-deoxy-D-glucose; CMP-3-deoxy-D-manno-octulosonate; N-Acetyl-D-mannosamine 6-phosphate; dTDP-4-amino-4,6-dideoxy-D-glucose; CDP-4-dehydro-3,6-dideoxy-D-glucose; dTDP-4-amino-4,6-dideoxy-D-galactose; 3-Deoxy-D-manno-octulosonate 8-phosphate; N-Acetyl-alpha-D-glucosamine 1-phosphate; UDP-N-acetyl-2-amino-2-deoxy-D-glucuronate; UDP-2-acetamido-4-dehydro-2,6-dideoxyglucose; UDP-2-acetamido-4-amino-2,4,6-trideoxy-alpha-D-glucose; Sedoheptulose 7-phosphate; dTDP-4-acetamido-4,6-dideoxy-D-glucose; UDP-N-acetyl-D-mannosaminouronate; N-Acetylneuraminate 9-phosphate; ADP-D-glycero-beta-D-manno-heptose; ADP-L-glycero-beta-D-manno-heptose; dTDP-D-fucose; D-glycero-beta-D-manno-Heptose 7-phosphate; D-glycero-beta-D-manno-Heptose 1-phosphate; D-glycero-beta-D-manno-Heptose 1,7-bisphosphate; dTDP-4-oxo-6-deoxy-D-glucose; dTDP-3-oxo-6-deoxy-D-glucose; dTDP-3-amino-3,6-dideoxy-D-glucose; UDP-N-acetyl-D-galactosaminuronic acid; UDP-L-Ara4N; UDP-L-Ara4FN; UDP-L-Ara4O; Undecaprenyl phosphate alpha-L-Ara4FN; Undecaprenyl phosphate alpha-L-Ara4N; CDP-4-dehydro-3,6-dideoxy-D-glucose epimer; CDP-ascarylose; UDP-4-keto-rhamnose; UDP-2,3-diacetamido-2,3-dideoxy-alpha-D-glucuronate; UDP-2,3-diacetamido-2,3-dideoxy-alpha-D-mannuronate; UDP-2-acetamido-2,6-dideoxy-beta-L-arabino-hexos-4-ulose; D-glycero-alpha-D-manno-Heptose 7-phosphate; D-glycero-alpha-D-manno-Heptose 1,7-bisphosphate; D-glycero-alpha-D-manno-Heptose 1-phosphate; GDP-D-glycero-alpha-D-manno-heptose; dTDP-3-amino-3,6-dideoxy-alpha-D-galactopyranose; dTDP-3-dehydro-6-deoxy-alpha-D-galactopyranose; UDP-4-amino-4,6-dideoxy-N-acetyl-beta-L-altrosamine; UDP-2,4-bis(acetamido)-2,4,6-trideoxy-beta-L-altropyranose; 2,4-Bis(acetamido)-2,4,6-trideoxy-beta-L-altropyranose; Pseudaminic acid; CMP-pseudaminic acid; dTDP-3-acetamido-3,6-dideoxy-alpha-D-galactopyranose; UDP-N,N'-diacetylbacillosamine; UDP-2-acetamido-3-amino-2,3-dideoxy-alpha-D-glucuronate; UDP-2-acetamido-2-deoxy-alpha-D-ribo-hex-3-uluronate; dTDP-4-acetamido-4,6-dideoxy-alpha-D-galactose; N,N'-Diacetyllegionaminate; CMP-N,N'-diacetyllegionaminate; 2,4-Diacetamido-2,4,6-trideoxy-D-mannopyranose; GDP-4-dehydro-3,6-dideoxy-alpha-D-mannose; GDP-beta-L-colitose; GDP-4-amino-4,6-dideoxy-alpha-D-mannose; GDP-4-acetamido-4,6-dideoxy-alpha-D-mannose; dTDP-alpha-D-fucofuranose; UDP-2-acetamido-2,6-dideoxy-beta-L-talose; UDP-2-acetamido-2,6-dideoxy-beta-L-lyxo-4-hexulose; UDP-N-acetyl-beta-L-fucosamine; 3-Deoxy-D-glycero-D-galacto-non-2-ulopyranosonate; 3-Deoxy-D-glycero-D-galacto-non-2-ulopyranosonate 9-phosphate; CMP-3-deoxy-D-glycero-D-galacto-non-2-ulopyranosonate; UDP-2-acetamido-2-deoxy-alpha-D-galacturonamide; UDP-2,3-dideoxy-2-acetamido-3-acetamidino-alpha-D-mannuronic acid; UDP-2-acetamido-4-(D-alanylamino)-2,4,6-trideoxy-alpha-D-glucopyranose; UDP-2-acetamido-4-(D-alanylamino)-2,4,6-trideoxy-alpha-D-mannopyranose; 2-Acetamido-4-(D-alanylamino)-2,4,6-trideoxy-D-mannopyranose; 5-N-Acetyl-7-N-(D-alanyl)-legionaminic acid; CMP-5-N-acetyl-7-N-(D-alanyl)-legionaminic acid; UDP-2,4-diacetamido-2,4,6-trideoxy-beta-L-idose; UDP-2,4-diacetamido-2,4,6-trideoxy-beta-L-gulose; 2,4-Diacetamido-2,4,6-trideoxy-beta-L-gulose; 5,7-Diacetamido-3,5,7,9-tetradeoxy-L-glycero-D-galacto-non-2-ulosonic acid; CMP-5,7-diacetamido-3,5,7,9-tetradeoxy-L-glycero-D-galacto-non-2-ulosonic acid; dTDP-3-acetamido-3,6-dideoxy-alpha-D-glucose; UDP-2-acetamido-2,6-dideoxy-alpha-D-galactose; UDP-2-acetamido-2,6-dideoxy-alpha-D-glucose; UDP-2,6-dideoxy-2-acetamidino-beta-L-galactose; UDP-4-amino-4,6-dideoxy-N-acetyl-beta-L-idosamine; GDP-N-formyl-alpha-D-perosamine; UDP-2-acetamido-4-amino-2,4,6-trideoxy-D-galactose; UDP-2-acetamido-2-deoxy-L-altruronic acid; UDP-N-acetyl-alpha-D-xylosamine; UDP-yelosamine

Modules complete in this genome:
dTDP-L-Rha biosynthesis, Glc-1P => dTDP-L-Rha (M00793)
GDP-D-Rha biosynthesis, GDP-Man => GDP-D-Rha (M01018)

Related pathways:
Pentose phosphate pathway; Fructose and mannose metabolism; Amino sugar and nucleotide sugar metabolism
